Purine biosynthesis in Priestia aryabhattai K13

Genome GCF_002688605.1 (Bacilli); 17 of 20 orthologous groups present.

- PurF, Glutamine phosphoribosylpyrophosphate amidotransferase (COG0034; EC 2.4.2.14): CR091_RS01450 (WP_013055041.1, 471 aa)
- PurD, Phosphoribosylamine-glycine ligase (COG0151; EC 6.3.4.13): CR091_RS01470 (WP_033580832.1, 424 aa)
- PurN, Folate-dependent phosphoribosylglycinamide formyltransferase (COG0299; EC 2.1.2.2): CR091_RS01460 (WP_014461934.1, 192 aa)
- PurU, Formyltetrahydrofolate hydrolase (COG0788; EC 3.5.1.10): CR091_RS19795 (WP_028415133.1, 300 aa)
- PurL1, Phosphoribosylformylglycinamidine (FGAM) synthase, synthetase domain (COG0046; EC 6.3.5.3): CR091_RS01445 (WP_028412530.1, 743 aa)
- PurL2, Phosphoribosylformylglycinamidine (FGAM) synthase, glutamine amidotransferase domain (COG0047; EC 6.3.5.3): CR091_RS01440 (WP_013055039.1, 228 aa)
- PurS, Phosphoribosylformylglycinamidine (FGAM) synthase, PurS subunit (COG1828; EC 6.3.5.3): CR091_RS01435 (WP_014461938.1, 83 aa)
- PurM, Phosphoribosylaminoimidazole (AIR) synthetase (COG0150; EC 6.3.3.1): CR091_RS01455 (WP_028412529.1, 345 aa)
- PurK, Phosphoribosylaminoimidazole carboxylase (NCAIR synthetase) (COG0026; EC 6.3.4.18): CR091_RS01420 (WP_013081438.1, 381 aa)
- PurE, Phosphoribosylcarboxyaminoimidazole (NCAIR) mutase (COG0041; EC 5.4.99.18): CR091_RS01415 (WP_028412533.1, 162 aa)
- PurC, Phosphoribosylaminoimidazole-succinocarboxamide (SAICAR) synthase (COG0152; EC 6.3.2.6): CR091_RS01430 (WP_099330574.1, 235 aa)
- PurB, Adenylosuccinate lyase (COG0015; EC 4.3.2.2): CR091_RS01425 (WP_013055036.1, 430 aa)
- PurH, Phosphoribosylaminoimidazolecarboxamide formyltransferase (AICAR transformylase) (COG0138; EC 2.1.2.3): CR091_RS01465 (WP_025752921.1, 512 aa)
- PurA, Adenylosuccinate synthase (COG0104; EC 6.3.4.4): CR091_RS25840 (WP_013085553.1, 428 aa)
- GuaB, IMP dehydrogenase/GMP reductase (COG0516; EC 1.1.1.205): CR091_RS00065 (WP_013054827.1, 488 aa)
- GuaA1, GMP synthase, glutamine amidotransferase domain (COG0518; EC 6.3.5.2): CR091_RS01355 (WP_028412703.1, 509 aa)
- GuaA2, GMP synthase, PP-ATPase domain/subunit (COG0519; EC 6.3.5.2): CR091_RS01355 (WP_028412703.1, 509 aa)
Not found in this genome: PurT (COG0027), PurP (COG1759), PurO (COG3363)
